Solyc11g042580.1 targets (part 2 of 2)
Solanum lycopersicum, PlantRegMap

Method: promoter scan with the factor's binding motif, no further support

Genes with the motif in their promoter, continued:
Solyc02g092680.1, Solyc02g067280.1, Solyc02g088020.1, Solyc12g056370.1, Solyc04g017660.1, Solyc01g086860.2, Solyc12g099330.1, Solyc08g065990.2, Solyc01g007220.2, Solyc00g031730.1, Solyc03g098370.1, Solyc02g081860.1, Solyc00g006700.1, Solyc09g091620.1, Solyc10g047800.1, Solyc06g050330.1, Solyc03g122140.2, Solyc07g006580.2, Solyc02g070710.1, Solyc10g076670.1, Solyc07g041360.1, Solyc09g074620.2, NHX1, TGA2, Solyc09g061450.1,
Solyc01g095800.2, Solyc07g056530.2, Solyc12g040790.1, Solyc10g018280.1, Solyc08g042110.1, Solyc01g008090.2, Solyc08g062100.1, Solyc08g021830.1, Solyc09g008300.2, Solyc08g082000.2, Solyc02g064810.1, Solyc02g021750.1, Solyc10g061960.1, SBPase, Solyc00g013170.1, Solyc10g081860.1, Solyc02g090260.1, Solyc11g008090.1, Solyc12g077520.1, Solyc05g052050.1, Solyc12g010050.1, Solyc01g006070.2, Solyc04g026080.1, Solyc12g056510.1, Solyc09g074920.2,
Solyc08g068450.1, Solyc01g098260.1, Solyc07g026600.1, Solyc05g015840.2, Solyc08g061150.1, Solyc05g018640.2, Solyc01g056790.2, Solyc07g026820.1, Solyc07g007230.2, CAB-10A, Glb2, Solyc00g012670.1, Solyc05g016420.1, Solyc12g021260.1, Solyc04g051280.2, Solyc08g080850.2, Solyc12g088400.1, Solyc12g082690.1, Solyc11g030490.1, Solyc10g008800.2, Solyc08g078150.1, Solyc10g009120.1, Solyc12g039070.1, Solyc09g091480.2, Solyc01g007110.2,
Solyc05g018730.2, Solyc11g020120.1, rem-2, Solyc08g048010.1, Solyc02g044000.1, Solyc04g016030.1, Solyc00g055950.1, Solyc05g041490.1, Solyc08g076780.1, Solyc07g065880.2, Solyc11g018630.1, Solyc12g006320.1, Solyc01g104600.2, Solyc09g018680.1, Solyc00g110060.1, Solyc10g049320.1, Solyc00g113730.1, Solyc07g005690.2, Solyc12g088090.1, Solyc05g055270.1, ERF4, Solyc07g041970.2, Solyc00g145170.1, Solyc09g092390.2, Solyc10g036580.1,
Solyc12g038470.1, Solyc10g017490.1, Solyc01g094820.2, Solyc08g081040.2, Solyc09g072530.1, Solyc08g074380.1, Solyc01g105670.2, Solyc06g072360.2, Solyc02g055350.1, Solyc00g049520.2, Solyc08g015750.1, Solyc00g092880.1, Solyc00g010420.1, Solyc12g089300.1, Solyc02g005350.2, Solyc06g048390.1, Solyc00g017230.1, Solyc00g055980.1, Solyc01g079430.2, Solyc11g050940.1, Solyc12g036920.1, Solyc03g115650.2, Solyc01g014060.1, Solyc06g074800.1, Solyc06g083940.1,
Solyc06g024290.1, Solyc00g020960.1, Solyc11g012400.1, Solyc03g113830.1, Solyc10g081610.1, Solyc07g006570.2, Solyc06g009840.2, Solyc06g059770.1, C5-SD, Solyc06g074530.1, Solyc07g064700.2, Solyc11g066060.1, Solyc04g007510.2, Solyc07g049800.1, Solyc02g094820.1, Solyc01g014170.1, Solyc05g026020.1, Solyc01g110190.2, Solyc07g005230.2, Solyc12g038860.1, Solyc01g008520.2, Solyc12g044350.1, Solyc10g055690.1, Solyc05g050730.1, Solyc03g059020.1,
Solyc07g021320.2, Solyc04g047880.1, Solyc11g030410.1, Solyc02g005190.1, Solyc03g115940.2, Solyc02g032760.1, Solyc03g118320.1, Solyc10g051220.1, Solyc07g045590.1, Solyc00g007320.1, Solyc12g014230.1, Solyc02g061600.1, Solyc10g050220.1, Solyc11g006780.1, Solyc00g120120.1, Solyc03g065060.1, Solyc04g014940.1, Solyc02g091600.1, Solyc02g062020.2, Solyc05g055700.2, Solyc05g011820.1, Solyc03g123640.2, Solyc07g006630.2, Solyc01g095480.2, Solyc06g050890.1,
Solyc01g021720.1, Solyc03g121700.2, Solyc00g031500.1, Solyc07g017790.1, Solyc01g066000.1, Solyc05g054810.2, Solyc09g057890.1, Solyc12g094710.1, Solyc01g058320.2, Solyc00g050020.1, Solyc12g017750.1, Solyc04g076750.1, Solyc06g076850.2, Solyc05g018770.1, Solyc08g029270.1, Solyc02g090040.1, Solyc08g061830.1, Solyc02g083130.2, Solyc00g005130.1, Solyc04g076660.2, Solyc10g081700.1, Solyc11g019940.1, Solyc07g045090.2, Solyc11g056240.1, Solyc00g065510.1,
Solyc02g086660.2, Solyc04g081040.1, Solyc12g035220.1, Solyc05g017810.1, Solyc01g009800.1, Solyc02g014460.2, Solyc12g008600.1, Solyc01g097640.2, Solyc02g050120.1, Solyc01g008750.1, Solyc01g098130.2, Solyc06g009370.2, Solyc00g254110.1, Solyc04g010290.2, Solyc12g043020.1, Solyc00g013160.1, Solyc01g108430.2, TPSI1, Solyc08g008240.2, TRM26b, Solyc02g081520.2, Solyc07g032500.1, Solyc09g091920.2, Solyc05g041730.1, Solyc02g077310.2,
Solyc07g064850.2, Solyc02g068970.1, Solyc08g029390.1, Solyc02g049090.1, Solyc03g112370.1, Solyc00g109850.1, Solyc01g086790.1, Solyc07g062360.1, Solyc05g007580.1, Solyc07g055660.2, Solyc11g045410.1, Solyc11g008410.1, Solyc00g134820.1, Solyc00g033890.1, Solyc05g054040.2, Solyc07g052110.2, Solyc06g048920.2, Solyc03g113290.2, Solyc04g016040.1, Solyc00g120930.1, Solyc02g067060.2, Solyc05g008300.1, Solyc02g069340.2, Solyc06g053340.2, Solyc06g073980.2,
THT7-1, Solyc01g068500.2, Solyc08g081600.1, Solyc12g036280.1, Solyc12g010370.1, Solyc00g031370.1, Solyc11g021330.1, Solyc03g112340.1, Solyc03g117120.2, Solyc11g030420.1, Solyc02g021120.1, Solyc06g008710.1, Solyc01g095400.2, Solyc00g031380.1, Solyc12g016190.1, Solyc11g072520.1, Solyc00g266110.1, Solyc06g074890.1, Solyc01g011230.2, Solyc12g094540.1, Solyc02g080720.1, Solyc10g045370.1, Solyc03g119580.1, Solyc11g008560.1, Solyc01g066020.1,
Solyc09g063000.1, Solyc10g007160.1, Solyc00g014800.1, Solyc00g025520.1, Solyc07g052710.1, Solyc10g036600.1, Solyc12g038360.1, Solyc11g065440.1, Solyc07g042500.2, Solyc11g069030.1, Solyc09g009220.2, Solyc06g054690.2, Solyc08g067690.1, Xpo1, Solyc11g022460.1, Solyc10g080320.1, Solyc08g005330.1, Solyc12g006110.1, Solyc00g009650.1, Solyc09g055520.1, Solyc02g014470.2, Solyc06g052090.1, Solyc07g040780.2, Solyc05g050370.1, Solyc12g026420.1,
Solyc06g052130.1, Solyc04g082140.2, Solyc01g066690.2, Solyc01g044550.1, Solyc00g009040.2, Solyc11g007940.1, Solyc02g022810.1, Solyc00g090630.1, Solyc06g024250.1, Solyc11g030580.1, Solyc04g005290.2, Solyc07g063920.2, Solyc03g071500.1, Solyc09g014200.1, Solyc00g113740.1, Solyc02g072010.1, Solyc10g009650.1, Solyc12g036350.1, Solyc06g066230.2, Solyc07g026760.1, Solyc03g120870.2, Solyc01g098010.2, Solyc06g065600.1, Solyc11g007360.1, Solyc04g080000.1,
Solyc07g054020.1, Solyc12g005900.1, Solyc00g006090.1, Solyc02g071840.1, Solyc11g030730.1, Solyc10g044530.1, Solyc04g063300.1, Solyc12g007290.1, Solyc09g020180.1, Solyc06g064640.2, Solyc07g051890.1, Solyc05g012210.2, Solyc10g078580.1, Solyc02g014580.1, Solyc07g032320.1, Solyc04g008020.2, Solyc09g007500.2, Solyc08g061540.1, Solyc02g078710.1, Solyc03g007600.2, Solyc11g005970.1, Solyc02g085960.1, Solyc12g010480.1, Solyc07g042170.2, Solyc00g099570.1,
Solyc07g042770.1, Solyc01g016450.1, Solyc00g031050.1, Solyc12g038400.1, Solyc06g074780.1, Solyc05g025720.1, Solyc07g037940.1, Solyc02g084590.2, Solyc08g065290.1, Solyc03g113160.1, Solyc01g066170.1, Solyc04g078420.1, Solyc05g021460.1, Solyc05g011930.2, Solyc00g031030.1, Solyc08g029030.1, Solyc08g062980.1, Solyc04g014950.2, Solyc12g005390.1, Solyc01g089980.2, Solyc10g074900.1, Solyc05g015970.1, Solyc10g078620.1, Solyc02g080140.2, Solyc05g015900.2,
Solyc12g098850.1, Solyc02g077580.1, Solyc11g069390.1, Solyc10g018690.1, Solyc04g072390.2, Solyc02g083360.1, Solyc09g025280.1, Solyc03g019680.2, Solyc05g056360.1, Solyc12g099360.1, Solyc12g038060.1, Solyc07g043120.1, Solyc00g012700.1, Solyc04g026040.1, Solyc06g068420.1, Solyc09g007090.2, Solyc11g071640.1, Solyc04g026290.1, Solyc11g010440.1, Solyc12g006880.1, Solyc09g014600.1, Solyc02g086420.1, Solyc00g165080.1, Solyc00g024050.1, Solyc09g042740.2,
Solyc12g027620.1, Solyc07g044870.2, Solyc11g065520.1, Solyc10g044580.1, Solyc10g053940.1, Solyc06g034400.1, Solyc07g032370.1, Solyc03g083540.2, Solyc11g018850.1, Solyc05g021120.1, Solyc04g024810.1, Solyc08g036580.1, Solyc04g082360.1, Solyc12g011190.1, Solyc03g112060.2, Solyc04g024800.1, Solyc04g008720.2, Solyc05g015990.1, Solyc01g108920.2, Solyc04g078060.1, Solyc12g049510.1, Solyc06g083140.2, Solyc08g082280.2, Solyc07g008970.2, Solyc12g094500.1,
Solyc03g083550.1, Solyc10g018290.1, Solyc11g056610.1, Solyc02g065350.2, Solyc00g029290.1, Solyc04g009470.2, Solyc02g081070.2, Solyc11g065480.1, Solyc10g050670.1, Solyc11g062440.1, Solyc06g063080.1, Solyc04g025310.1, Solyc02g055470.2, Solyc09g055510.1, Solyc04g009880.1, Solyc04g050420.1, Solyc10g006950.1, Solyc02g021110.1, Solyc05g008470.1, Solyc12g038370.1, Solyc11g013400.1, Solyc09g055480.1, Solyc03g119420.2, Solyc09g074130.1, Solyc06g069000.2,
Solyc03g006960.2, Solyc05g008880.1, Solyc09g014520.2, Solyc02g072560.1, Solyc02g068980.1, Solyc10g054140.1, Solyc12g010760.1, Solyc08g074820.1, Solyc03g112380.1, Solyc01g099490.1, Solyc05g015330.1, Solyc09g005450.1, Solyc10g085440.1, Solyc04g081080.1, Solyc06g065160.1, Solyc08g067540.1, Solyc12g032950.1, Solyc00g114550.1, Solyc09g008800.2, Solyc02g091390.2, Solyc02g091290.2, Solyc07g052630.1, Solyc11g020560.1, Solyc03g117770.2, Solyc06g067940.2,
Solyc11g028130.1, Solyc08g043150.1, Solyc11g044450.1, Solyc07g042050.1, Solyc01g028970.1, MAF1, Solyc12g006890.1, Solyc10g079880.1, Solyc04g009570.2, Solyc01g006700.2, Solyc05g016000.1, Solyc00g046980.1, Solyc03g123960.2, MAPK6, TPI, Solyc12g044540.1, Solyc06g075790.2, Solyc00g026900.1, Solyc04g072480.2, Solyc00g031490.1, Solyc02g069850.2, Solyc10g050920.1, Solyc01g056910.1, Solyc10g075080.1, Solyc05g009710.2,
Solyc12g038970.1, Solyc06g011580.1, Solyc07g032540.1, rpl38, Solyc12g040640.1, Solyc02g086000.1, Solyc06g054260.1, Solyc01g103880.2, Solyc05g006630.2, Solyc10g047350.1, Solyc01g089930.1, Solyc02g063100.1, Solyc12g062990.1, Solyc08g075110.1, Solyc10g009630.1, Solyc04g078600.2, Solyc00g006470.1, Solyc11g006420.1, Solyc05g007390.1, Solyc01g010540.2, Solyc01g111920.2, Solyc09g010160.1, Solyc01g018010.1, Solyc01g110530.2, Solyc00g008080.1,
Solyc08g005570.2, Solyc02g066810.1, Solyc05g025830.1, Solyc03g044550.1, Solyc03g062980.1, Solyc01g096580.2, Solyc07g044790.2, Solyc11g040120.1, Solyc02g049080.1, Solyc03g095720.2, Solyc06g065590.2, Solyc08g074810.1, Solyc04g076930.1, Solyc03g095180.2, Solyc11g005290.1, Solyc01g104610.1, Solyc11g005210.1, Solyc01g006960.2, Solyc02g060600.1, Solyc09g010910.1, Solyc01g060030.2, Solyc11g007930.1, Solyc04g045490.1, Solyc01g105520.2, ACI13,
Solyc03g111470.1, Solyc00g029060.1, Solyc00g008120.1, Solyc11g065180.1, Solyc11g010340.1, Solyc06g035850.1, Solyc12g010310.1, Solyc01g065680.2, Solyc03g025900.2, Solyc01g079230.2, Solyc09g020030.1, Solyc12g088750.1, Solyc04g077690.2, Solyc03g013420.1, Solyc12g100290.1, Solyc00g028090.1, Solyc01g014760.1, Solyc08g080900.2, Solyc02g078750.2, Solyc04g045480.2, Solyc11g027830.1, Solyc10g007380.1, Solyc02g081440.2, Solyc09g074070.1, Solyc02g094810.1,
Solyc06g072890.1, Solyc01g005480.2, Solyc05g050490.2, Solyc10g045090.1, Solyc09g063060.2, Solyc05g032880.2, Solyc09g065920.2, Solyc01g014380.2, Solyc05g023910.1, Solyc11g051160.1, Solyc05g054690.2, Solyc02g014710.1, ICDH1, Solyc04g015730.1, Solyc01g067800.2, Solyc07g008100.2, Solyc03g121000.2, Solyc05g009200.1, Solyc04g063290.2, Solyc03g119600.1, Solyc02g036250.1, Solyc11g030640.1, Solyc02g065320.1, Solyc04g080280.2, Solyc05g032760.2,
Solyc06g072560.1, Solyc11g066530.1, DREB2, Solyc01g110240.1, Solyc06g019180.1, Solyc01g097750.1, Solyc10g054130.1, Solyc05g015780.1, Solyc01g105390.2, Solyc07g021060.1, Solyc00g041200.1, Solyc02g077940.1, Solyc11g069970.1, Solyc10g005540.2, Solyc08g048180.1, Solyc09g075290.2, Solyc01g079090.2, Solyc05g051370.2, Solyc12g017410.1, Solyc01g073850.1, Solyc12g062980.1, Solyc01g089900.2, Solyc08g065960.1, Solyc09g074290.1, Solyc09g090690.2,
Solyc10g083800.1, Solyc10g083180.1, Solyc01g008790.2, Solyc02g089290.2, Solyc10g074690.1, EXPA4, Solyc04g015600.2, Solyc06g005350.2, Solyc02g083690.2, Solyc12g095870.1, Solyc00g127660.2, Solyc05g018580.1, Solyc01g104530.2, Solyc05g056520.2, Solyc10g079000.1, Solyc00g009770.1, Solyc12g036850.1, Solyc01g058740.2, Solyc11g017070.1, Solyc09g011530.1, Solyc01g010870.2, Solyc11g022600.1, Solyc07g007690.2, Solyc01g068370.2, Solyc03g118750.2,
Solyc10g044950.1, Solyc11g066400.1, Solyc00g006510.1, ARF19B, Solyc10g008540.2, Solyc03g112410.1, Solyc06g008310.2, Solyc04g014390.2, Solyc07g064660.1, Solyc10g007070.2, Solyc07g007130.1, Solyc00g055940.1, Solyc07g043450.1, Solyc02g084940.1, Solyc12g038850.1, Solyc08g067930.2, Solyc09g072770.1, Solyc05g008100.1, Solyc02g078660.2, Solyc03g098560.1, Solyc09g031940.1, Solyc07g043160.1, Solyc08g082050.1, Solyc11g050990.1, Solyc03g058840.1,
Solyc11g045430.1, Solyc07g042260.2, Solyc09g007410.2, Solyc12g019730.1, Solyc10g083650.1, Solyc08g016480.1, Solyc00g153980.1, ERF36, Solyc11g030500.1, Solyc12g010840.1, Solyc02g084480.1, Solyc11g039480.1, Solyc03g034080.2, Solyc00g010930.1, Solyc00g005060.1, Solyc09g008980.1, Solyc01g088440.2, Solyc04g050430.1, Solyc09g018260.1, Solyc02g084080.1, Solyc11g012290.1, Solyc08g067710.1, Solyc03g033960.1, Solyc11g006560.1, Solyc01g109950.2,
Solyc04g008300.1, Solyc05g048740.2, Solyc01g066050.2, Solyc01g005600.2, Solyc00g068980.1, Solyc08g079730.1, Solyc09g018100.1, Solyc01g017560.1, Solyc05g024170.1, Solyc08g066850.2, Solyc07g023980.1, Solyc06g051050.1, Solyc01g014010.1, HAM, Solyc08g079580.1, Solyc07g055880.1, Solyc04g083150.1, Solyc08g044280.1, Solyc10g086570.2, Solyc04g007530.2, Solyc11g006140.1, Solyc04g016410.2, Solyc06g009970.2, Solyc06g054460.1, Solyc00g008010.1,
Solyc12g011180.1, Solyc05g007310.1, Solyc01g007200.2, Solyc01g091440.2, Solyc04g056480.1, Solyc02g037520.1, Solyc09g059170.1, Solyc10g074680.1, Solyc08g082350.2, Solyc10g076810.1, Solyc01g088360.2, Solyc06g051660.1, Solyc01g008340.2, Solyc01g087760.2, Solyc00g304630.1, Solyc08g080000.2, Solyc06g036650.1, Solyc05g023620.1, Solyc09g047850.1, Solyc06g048790.1, Solyc01g008170.2, Solyc08g066530.2, Solyc06g049080.2, Solyc00g012440.1, Solyc08g014310.2,
Solyc06g060520.1, Solyc04g049700.1, Solyc00g024670.1, Solyc11g051080.1, Solyc01g090220.2, Solyc11g006860.1, Solyc09g056290.1, Solyc01g081000.2, Solyc08g013990.2, Solyc04g054460.2, Solyc03g045100.1, Solyc04g049900.1, Solyc08g061480.2, Solyc03g104790.1, Solyc12g056950.1, Solyc08g074330.1, Solyc07g054540.2, Solyc01g068350.2, Solyc10g062320.1, Solyc02g032870.2, Solyc08g041790.1, Solyc02g078930.1, Solyc11g050860.1, AG1, Solyc04g005890.1,
Solyc06g054150.1, Solyc02g014700.1, Solyc02g083780.1, Solyc10g047250.1, Solyc09g083310.1, Solyc02g092870.1, Solyc08g013910.2, Solyc03g111430.1, Solyc07g064800.2, Solyc11g006090.1, Solyc11g071780.1, Solyc07g065030.2, Solyc01g056390.1, Solyc11g069530.1, Solyc08g013950.1, Solyc02g086190.1, Solyc12g088500.1, Solyc01g105380.1, Solyc12g099400.1, Solyc07g008000.2, Solyc06g075640.1, Solyc07g009520.1, Solyc10g047750.1, Solyc03g046290.1, Solyc12g033100.1,
Solyc10g045690.1, Solyc01g005440.2, Solyc08g066830.1, Solyc07g038040.1, Solyc01g044540.1, Solyc01g087560.2, Solyc09g064150.1, Solyc11g065960.1, Solyc09g057620.1, Solyc04g015030.2, Solyc11g066040.1, Solyc04g008450.2, Solyc07g049300.2, Solyc08g022220.1, Solyc12g015930.1, Solyc00g042120.1, Solyc03g058280.1, Solyc08g078310.2, Solyc00g012310.1, Solyc02g032890.1, Solyc00g231780.1, Solyc12g098950.1, Solyc04g045580.2, Solyc01g067550.2, Solyc02g005120.1,
Solyc03g006570.2, Solyc06g060380.2, Solyc11g030910.1, Solyc10g085800.1, Solyc10g085450.1, Solyc01g044470.1, Solyc00g123040.1, Solyc04g050360.1, Solyc11g028180.1, Solyc00g022920.1, Solyc03g098690.1, Solyc11g069400.1, Solyc02g092010.2, Solyc11g065860.1, Solyc03g095200.1, Solyc10g039350.1, Solyc11g010550.1, Solyc11g006970.1, Solyc09g020130.2, Solyc07g054380.1, Solyc07g062050.2, Solyc00g068970.2, Solyc10g078730.1, Solyc02g078810.2, Solyc01g094120.2,
Solyc08g078270.2, Solyc07g056130.1, Aucsia-1, Solyc00g044750.1, Solyc05g026280.1, Solyc02g064650.2, Solyc00g130190.1, Solyc01g058200.2, Solyc03g116240.2, Solyc02g082970.1, Solyc03g121670.2, Solyc03g063300.1, Solyc03g096580.1, Solyc05g056300.2, Solyc08g080460.1, RPB2-2, Solyc05g013880.1, Solyc10g046880.1, Solyc05g021350.1, Solyc06g036170.1, Solyc01g020110.1, Solyc07g008880.2, Solyc01g110230.1, Solyc06g016660.2, Solyc02g067140.1,
Solyc00g010110.1, Solyc09g018660.1, Solyc06g074160.1, Solyc12g011210.1, Solyc10g078590.1, Solyc03g083950.1, Solyc10g011740.2, Solyc03g005920.2, Solyc06g074750.1, Solyc12g044770.1, Solyc04g064860.1, Solyc04g079320.2, Solyc10g078670.1, Solyc03g114660.1, Solyc00g031360.1, Solyc01g087600.2, Solyc02g033050.1, Solyc11g006340.1, Solyc00g031020.1, Solyc00g005040.2, Solyc08g008130.2, Solyc05g052410.1, Solyc01g067190.1, Solyc09g005180.2, Solyc09g018320.1,
Solyc12g094670.1, Solyc02g088330.2, Solyc07g056060.2, Solyc12g021270.1, Solyc11g065570.1, Solyc04g071140.2, Solyc03g034270.2, Solyc06g050680.1, Solyc03g115130.2, Solyc00g104330.1, Solyc04g064570.2, Solyc11g068520.1, G, Solyc06g074810.2, Solyc10g046900.1, Solyc12g009190.1, Solyc10g007130.2, Solyc01g100120.2, Solyc08g083510.1, Solyc07g026530.1, Solyc01g048610.1, Solyc01g016830.1, Solyc06g018020.1, Solyc00g111370.1, Solyc11g042700.1,
Solyc12g062660.1, Solyc09g064420.2, Solyc03g059210.1, Solyc03g005330.1, Solyc01g020330.2, Solyc01g014070.1, Solyc09g064970.1, Solyc12g095980.1, Solyc03g065090.1, Solyc01g086770.1, Solyc02g030400.1, Solyc03g078190.1, Solyc04g005330.2, Solyc08g068740.1, Solyc01g110210.1, Solyc06g072270.2, Solyc01g056670.1, Solyc07g006830.2, Solyc07g008650.2, Solyc12g007070.1, Solyc08g062690.2, Solyc05g025760.1, Solyc12g007280.1, Solyc12g049540.1, Solyc09g008200.2,
Solyc09g037180.1, Solyc00g015720.1, Solyc10g052410.1, Solyc05g018120.1, Solyc01g066400.1, Solyc12g040420.1, Solyc08g005340.1, Solyc12g044590.1, Solyc01g080900.2, Solyc00g031040.1, Solyc06g072710.2, Solyc01g049920.1, Solyc12g099460.1, Solyc01g056690.2, Solyc12g009380.1, Solyc09g010870.2, Solyc02g077790.1, Solyc12g009390.1, Solyc12g049630.1, Solyc12g096160.1, Solyc06g075970.2, Solyc00g008910.1, Solyc12g038320.1, Solyc05g050190.1, Solyc05g054120.1,
Solyc04g028450.1, Solyc12g027780.1, Solyc06g053930.2, Solyc06g052140.1, Solyc03g063740.1, Solyc09g061510.1, Solyc07g052760.1, Solyc02g086090.2, Solyc09g042420.1, Solyc07g053910.2, Solyc01g005720.2, Solyc03g077900.1, CycA3, Solyc09g008350.2, Solyc12g007060.1, PT3, Solyc12g019480.1, Solyc04g009480.1, Solyc12g088800.1, Solyc04g057800.1, Solyc04g018100.2, Solyc07g015800.1, Solyc07g047860.2, Solyc01g067340.1, Solyc10g055270.1,
Solyc08g062560.2, Solyc08g061410.1, Solyc09g014370.2, Solyc01g008150.1, Solyc02g071080.1, Solyc05g050550.2, Solyc00g112490.1, Solyc01g095360.2, Solyc07g037860.1, Solyc12g036750.1, Solyc04g014570.2, Solyc04g055080.2, Solyc11g068890.1, Solyc09g064290.1, Solyc00g030210.1, Solyc10g047220.1, Solyc04g009770.2, Solyc01g090790.2, Solyc02g077950.1, Solyc00g008160.1, Solyc02g082950.2, Solyc06g017950.1, Solyc02g090590.1, Solyc01g056310.2, ARF3,
Solyc04g007470.2, Solyc08g078720.2, Solyc11g012700.1, Solyc11g017190.1, Solyc10g076540.1, Solyc06g069680.1, Solyc10g085930.1, Solyc12g032910.1, SERK3A, Solyc04g074980.2, Solyc11g009090.1, Solyc09g059420.1, Solyc11g065620.1, Solyc08g008190.2, Solyc07g062250.2, Solyc05g051760.2, Solyc08g074290.2, Solyc10g045360.1, Solyc10g007680.2, Solyc01g097740.2, Solyc03g116630.2, Solyc12g049350.1, Solyc02g065220.2, Solyc03g117910.2, TCP3,
Solyc05g041500.1, Solyc11g013880.1, Solyc08g014110.1, Solyc11g050700.1, Solyc03g078210.2, Solyc12g009010.1, Solyc05g054660.1, Solyc02g077910.2, Solyc00g126440.1, Solyc05g008930.2, Solyc04g010070.2, Solyc00g007140.1, Solyc01g105570.2, Solyc02g086430.2, Solyc11g072740.1, Solyc09g074340.2, Solyc02g078890.1, Solyc00g006680.1, Solyc00g007230.1, FESOD, Solyc10g078950.1, Solyc01g049640.1, Solyc01g067070.2, Solyc06g042950.2, Solyc11g066300.1,
Solyc02g090110.2, Solyc06g072990.1, Solyc11g066800.1, Solyc04g078870.2, Solyc05g017990.2, Solyc04g055240.1, Solyc04g082980.1, Solyc06g036010.1, Solyc05g054870.2, Solyc07g053090.2, Solyc01g112300.2, Solyc02g070660.2
